Glyoxylate and dicarboxylate metabolism in Paraburkholderia fungorum
Subsystem of Paraburkholderia_fungorum_MAG_02_testmultiplegenomes (TheMEMOLab/SalmonMicrobialGenomeAtlas_SMGA), a genome-scale metabolic model of Paraburkholderia fungorum. It holds 17 reactions and 39 genes.
The model file names no subsystems; reactions are grouped by the subsystem or pathway that their identifiers have in BiGG, VMH, KEGG or MetaCyc, so a group may be only a fragment of its pathway.

- 2 H2O + O2 => 2 Hydrogen peroxide in the cytosol. hydrogen peroxide hydrogen peroxide oxidoreductase (EC 1.11.1.21, 1.11.1.6), encoded by (Paraburkholderia_fungorum_MAG_02__testmultiplegenomes.RAST.CDS.3836 or Paraburkholderia_fungorum_MAG_02__testmultiplegenomes.RAST.CDS.7535 or Paraburkholderia_fungorum_MAG_02__testmultiplegenomes.RAST.CDS.7083) or Paraburkholderia_fungorum_MAG_02__testmultiplegenomes.RAST.CDS.5917.
- 4 Hydroxy 2 oxoglutarate <=> Glyoxylate + Pyruvate in the cytosol. 4 hydroxy 2 oxoglutarate glyoxylate lyase pyruvate forming (EC 4.1.3.16, 4.1.3.42), encoded by Paraburkholderia_fungorum_MAG_02__testmultiplegenomes.RAST.CDS.7831 and Paraburkholderia_fungorum_MAG_02__testmultiplegenomes.RAST.CDS.7831.
- H+ + 2 Glyoxylate => CO2 + 2-Hydroxy-3-oxopropanoate in the cytosol. glyoxylate carboxy lyase dimerizing tartronate semialdehyde forming (EC 4.1.1.47), encoded by Paraburkholderia_fungorum_MAG_02__testmultiplegenomes.RAST.CDS.42.
- Hydroxypyruvate <=> 2-Hydroxy-3-oxopropanoate in the cytosol. hydroxypyruvate aldose ketose isomerase (EC 5.3.1.22), encoded by Paraburkholderia_fungorum_MAG_02__testmultiplegenomes.RAST.CDS.41.
- NAD+ + glyc_R <=> H+ + 2-Hydroxy-3-oxopropanoate + NADH in the cytosol. Glycerate NAD plus oxidoreductase (EC 1.1.1.60), encoded by Paraburkholderia_fungorum_MAG_02__testmultiplegenomes.RAST.CDS.4781 or Paraburkholderia_fungorum_MAG_02__testmultiplegenomes.RAST.CDS.40 or Paraburkholderia_fungorum_MAG_02__testmultiplegenomes.RAST.CDS.7135 or Paraburkholderia_fungorum_MAG_02__testmultiplegenomes.RAST.CDS.5961 or Paraburkholderia_fungorum_MAG_02__testmultiplegenomes.RAST.CDS.674.
- NADP+ + glyc_R <=> H+ + 2-Hydroxy-3-oxopropanoate + NADPH in the cytosol. Glycerate NADP plus oxidoreductase (EC 1.1.1.60), encoded by Paraburkholderia_fungorum_MAG_02__testmultiplegenomes.RAST.CDS.4781 or Paraburkholderia_fungorum_MAG_02__testmultiplegenomes.RAST.CDS.40 or Paraburkholderia_fungorum_MAG_02__testmultiplegenomes.RAST.CDS.674 or Paraburkholderia_fungorum_MAG_02__testmultiplegenomes.RAST.CDS.7135 or Paraburkholderia_fungorum_MAG_02__testmultiplegenomes.RAST.CDS.5961.
- H+ + Glyoxylate + NADPH => NADP+ + Glycolate in the cytosol. glycolate NADP plus oxidoreductase (EC 1.1.1.26, 1.1.1.79), encoded by Paraburkholderia_fungorum_MAG_02__testmultiplegenomes.RAST.CDS.3160 or Paraburkholderia_fungorum_MAG_02__testmultiplegenomes.RAST.CDS.3160.
- O2 + Glycolate => Hydrogen peroxide + Glyoxylate in the cytosol. Glycolate oxygen 2 oxidoreductase (EC 1.1.3.15), encoded by Paraburkholderia_fungorum_MAG_02__testmultiplegenomes.RAST.CDS.7525.
- malylcoa <=> Glyoxylate + Acetyl-CoA in the cytosol. 3S 3 carboxy 3 hydroxypropanoyl CoA glyoxylate lyase acetyl CoA forming (EC 4.1.3.24), encoded by Paraburkholderia_fungorum_MAG_02__testmultiplegenomes.RAST.CDS.971.
- H+ + Glyoxylate + NADH => NAD+ + Glycolate in the cytosol. Glycolate NAD plus oxidoreductase (EC 1.1.1.26, 1.1.1.29, 1.1.99.14), encoded by Paraburkholderia_fungorum_MAG_02__testmultiplegenomes.RAST.CDS.3160.
- Isocitrate => Glyoxylate + Succinate in the cytosol. isocitrate glyoxylate lyase succinate forming (EC 4.1.3.1), encoded by Paraburkholderia_fungorum_MAG_02__testmultiplegenomes.RAST.CDS.8035.
- H2O + 10-Formyltetrahydrofolate => H+ + Formate + 5,6,7,8-Tetrahydrofolate in the cytosol. 10 Formyltetrahydrofolate amidohydrolase (EC 3.5.1.10), encoded by Paraburkholderia_fungorum_MAG_02__testmultiplegenomes.RAST.CDS.8531 or Paraburkholderia_fungorum_MAG_02__testmultiplegenomes.RAST.CDS.2222 or Paraburkholderia_fungorum_MAG_02__testmultiplegenomes.RAST.CDS.1532.
- NAD+ + Formate => CO2 + NADH in the cytosol. Formate NAD plus oxidoreductase (EC 1.17.1.9, 1.2.1.2), encoded by Paraburkholderia_fungorum_MAG_02__testmultiplegenomes.RAST.CDS.5173 or Paraburkholderia_fungorum_MAG_02__testmultiplegenomes.RAST.CDS.5172 or (Paraburkholderia_fungorum_MAG_02__testmultiplegenomes.RAST.CDS.2703 or Paraburkholderia_fungorum_MAG_02__testmultiplegenomes.RAST.CDS.4406) or Paraburkholderia_fungorum_MAG_02__testmultiplegenomes.RAST.CDS.5170 or (Paraburkholderia_fungorum_MAG_02__testmultiplegenomes.RAST.CDS.7025 or Paraburkholderia_fungorum_MAG_02__testmultiplegenomes.RAST.CDS.1790 or Paraburkholderia_fungorum_MAG_02__testmultiplegenomes.RAST.CDS.7189 or Paraburkholderia_fungorum_MAG_02__testmultiplegenomes.RAST.CDS.238) or (Paraburkholderia_fungorum_MAG_02__testmultiplegenomes.RAST.CDS.4408 or Paraburkholderia_fungorum_MAG_02__testmultiplegenomes.RAST.CDS.4409) or Paraburkholderia_fungorum_MAG_02__testmultiplegenomes.RAST.CDS.5171 or Paraburkholderia_fungorum_MAG_02__testmultiplegenomes.RAST.CDS.4407.
- H2O + 2-Phosphoglycolate => Phosphate + Glycolate in the cytosol. 2 Phosphoglycolate phosphohydrolase (EC 3.1.3.18), encoded by Paraburkholderia_fungorum_MAG_02__testmultiplegenomes.RAST.CDS.6590 or Paraburkholderia_fungorum_MAG_02__testmultiplegenomes.RAST.CDS.5176 or Paraburkholderia_fungorum_MAG_02__testmultiplegenomes.RAST.CDS.5176 or Paraburkholderia_fungorum_MAG_02__testmultiplegenomes.RAST.CDS.3151.
- H+ + oxcoa => CO2 + Formyl-CoA(4-) in the cytosol. oxalyl CoA carboxy lyase formyl CoA forming (EC 4.1.1.8), encoded by Paraburkholderia_fungorum_MAG_02__testmultiplegenomes.RAST.CDS.2525.
- NADP+ + 3hbcoa_R <=> H+ + NADPH + Acetoacetyl-CoA in the cytosol. 3 Hydroxybutanoyl CoA NADP plus oxidoreductase (EC 1.1.1.36), encoded by Paraburkholderia_fungorum_MAG_02__testmultiplegenomes.RAST.CDS.1891 or Paraburkholderia_fungorum_MAG_02__testmultiplegenomes.RAST.CDS.2116.
- 2 H+ + 2-Oxoglutarate + L-Glutamine + 2 Reduced ferredoxin => 2 L-Glutamate + 2 Oxidized ferredoxin in the cytosol. L glutamate ferredoxin oxidoreductase transaminating (EC 1.4.7.1), encoded by Paraburkholderia_fungorum_MAG_02__testmultiplegenomes.RAST.CDS.5028.

Genes: Paraburkholderia_fungorum_MAG_02__testmultiplegenomes.RAST.CDS.3836, Paraburkholderia_fungorum_MAG_02__testmultiplegenomes.RAST.CDS.7535, Paraburkholderia_fungorum_MAG_02__testmultiplegenomes.RAST.CDS.7083, Paraburkholderia_fungorum_MAG_02__testmultiplegenomes.RAST.CDS.5917, Paraburkholderia_fungorum_MAG_02__testmultiplegenomes.RAST.CDS.42, Paraburkholderia_fungorum_MAG_02__testmultiplegenomes.RAST.CDS.3160, Paraburkholderia_fungorum_MAG_02__testmultiplegenomes.RAST.CDS.7831, Paraburkholderia_fungorum_MAG_02__testmultiplegenomes.RAST.CDS.971, Paraburkholderia_fungorum_MAG_02__testmultiplegenomes.RAST.CDS.7525, Paraburkholderia_fungorum_MAG_02__testmultiplegenomes.RAST.CDS.8035, Paraburkholderia_fungorum_MAG_02__testmultiplegenomes.RAST.CDS.5173, Paraburkholderia_fungorum_MAG_02__testmultiplegenomes.RAST.CDS.5172, Paraburkholderia_fungorum_MAG_02__testmultiplegenomes.RAST.CDS.2703, Paraburkholderia_fungorum_MAG_02__testmultiplegenomes.RAST.CDS.4406, Paraburkholderia_fungorum_MAG_02__testmultiplegenomes.RAST.CDS.5170, Paraburkholderia_fungorum_MAG_02__testmultiplegenomes.RAST.CDS.7025, Paraburkholderia_fungorum_MAG_02__testmultiplegenomes.RAST.CDS.1790, Paraburkholderia_fungorum_MAG_02__testmultiplegenomes.RAST.CDS.7189, Paraburkholderia_fungorum_MAG_02__testmultiplegenomes.RAST.CDS.238, Paraburkholderia_fungorum_MAG_02__testmultiplegenomes.RAST.CDS.4408, Paraburkholderia_fungorum_MAG_02__testmultiplegenomes.RAST.CDS.4409, Paraburkholderia_fungorum_MAG_02__testmultiplegenomes.RAST.CDS.5171, Paraburkholderia_fungorum_MAG_02__testmultiplegenomes.RAST.CDS.4407, Paraburkholderia_fungorum_MAG_02__testmultiplegenomes.RAST.CDS.8531, Paraburkholderia_fungorum_MAG_02__testmultiplegenomes.RAST.CDS.2222, Paraburkholderia_fungorum_MAG_02__testmultiplegenomes.RAST.CDS.1532, Paraburkholderia_fungorum_MAG_02__testmultiplegenomes.RAST.CDS.6590, Paraburkholderia_fungorum_MAG_02__testmultiplegenomes.RAST.CDS.5176, Paraburkholderia_fungorum_MAG_02__testmultiplegenomes.RAST.CDS.3151, Paraburkholderia_fungorum_MAG_02__testmultiplegenomes.RAST.CDS.41, Paraburkholderia_fungorum_MAG_02__testmultiplegenomes.RAST.CDS.4781, Paraburkholderia_fungorum_MAG_02__testmultiplegenomes.RAST.CDS.40, Paraburkholderia_fungorum_MAG_02__testmultiplegenomes.RAST.CDS.7135, Paraburkholderia_fungorum_MAG_02__testmultiplegenomes.RAST.CDS.5961, Paraburkholderia_fungorum_MAG_02__testmultiplegenomes.RAST.CDS.674, Paraburkholderia_fungorum_MAG_02__testmultiplegenomes.RAST.CDS.2525, Paraburkholderia_fungorum_MAG_02__testmultiplegenomes.RAST.CDS.1891, Paraburkholderia_fungorum_MAG_02__testmultiplegenomes.RAST.CDS.2116, Paraburkholderia_fungorum_MAG_02__testmultiplegenomes.RAST.CDS.5028